Organism: Brassica napus
Source: MapMan bin assignment (PLAZA 5.0)

Component eIF3a (8):
A02p26260 A03p29350 A03p54220 A09p27650 C02p41770 C03p35460 C07p52590 C09p35000

Component eIF3j (8):
A02p13440, A04p10590, A04p15210, A07p33090, C02p21740, C04p44240, C04p49430, C06p39360

Component eIF3k (5):
A03p61920, A08p17720, C01p05390, C03p86770, C07p59570

Component eIF3l (3):
A06p36360, C02p59370, C07p42150

Component eIF3m (7):
C09p75580 A03p32840 C03p08220 C03p39970 A03p07220 A05p45080 BNapus_Darmor_BZH_scaffold_113p00190

Component eIF3b (4):
A04p19190, C04p54590, A09p56110, C08p39040

Component eIF3c (6):
C08p31440, C04p36400, C08p33860, A09p49130, A09p51040, A02p12710

Component eIF3d (4):
A06p47300, A09p21050, C07p27040, C09p26790

Component eIF3e (4):
A04p03210, A09p50210, C04p35090, C08p32690

Component eIF3f (4):
C04p07500, A05p06430, A03p22410, C03p26570

Component eIF3g (6):
A03p37040, C05p56750, C09p70790, A05p37990, A10p30350, C03p44880

Component eIF3h (6):
A06p07620, A08p33760, A09p64720, C05p09210, C08p13990, C08p48480

Component eIF3i (4):
C02p54210, A02p35490, C07p36500, A06p41160

MapMan bin: Protein biosynthesis > translation initiation > Pre-Initiation Complex (PIC) module > eIF3 mRNA-to-PIC binding complex
Identifier: 17.4.1.3
Parent bin: Protein biosynthesis > translation initiation > Pre-Initiation Complex (PIC) module
Child terms with annotated genes: Protein biosynthesis > translation initiation > Pre-Initiation Complex (PIC) module > eIF3 mRNA-to-PIC binding complex > component eIF3a (8); Protein biosynthesis > translation initiation > Pre-Initiation Complex (PIC) module > eIF3 mRNA-to-PIC binding complex > component eIF3j (8); Protein biosynthesis > translation initiation > Pre-Initiation Complex (PIC) module > eIF3 mRNA-to-PIC binding complex > component eIF3k (5); Protein biosynthesis > translation initiation > Pre-Initiation Complex (PIC) module > eIF3 mRNA-to-PIC binding complex > component eIF3l (3); Protein biosynthesis > translation initiation > Pre-Initiation Complex (PIC) module > eIF3 mRNA-to-PIC binding complex > component eIF3m (7); Protein biosynthesis > translation initiation > Pre-Initiation Complex (PIC) module > eIF3 mRNA-to-PIC binding complex > component eIF3b (4); Protein biosynthesis > translation initiation > Pre-Initiation Complex (PIC) module > eIF3 mRNA-to-PIC binding complex > component eIF3c (6); Protein biosynthesis > translation initiation > Pre-Initiation Complex (PIC) module > eIF3 mRNA-to-PIC binding complex > component eIF3d (4); Protein biosynthesis > translation initiation > Pre-Initiation Complex (PIC) module > eIF3 mRNA-to-PIC binding complex > component eIF3e (4); Protein biosynthesis > translation initiation > Pre-Initiation Complex (PIC) module > eIF3 mRNA-to-PIC binding complex > component eIF3f (4); Protein biosynthesis > translation initiation > Pre-Initiation Complex (PIC) module > eIF3 mRNA-to-PIC binding complex > component eIF3g (6); Protein biosynthesis > translation initiation > Pre-Initiation Complex (PIC) module > eIF3 mRNA-to-PIC binding complex > component eIF3h (6); Protein biosynthesis > translation initiation > Pre-Initiation Complex (PIC) module > eIF3 mRNA-to-PIC binding complex > component eIF3i (4)
